Pathway: Selenocompound metabolism - Misgurnus anguillicaudatus (oriental weatherfish)
KEGG pathway manu00450
Organism: Misgurnus anguillicaudatus (oriental weatherfish) (Eukaryotes > Animals > Fishes > Cypriniformes)
The steps and any description are KEGG's general ones. This genome's genes are matched to them by orthology.
Class: Metabolism > Metabolism of other amino acids

[Reactions]
  L-Selenocysteine => L-Alanine + Hydrogen selenide. L-Selenocysteine + Reduced acceptor <=> Hydrogen selenide + L-Alanine + Acceptor (R03599, EC 4.4.1.16). Catalysed by selenocysteine lyase: scly (129450372).
  Hydrogen selenide => Selenophosphoric acid. ATP + Hydrogen selenide + H2O <=> AMP + Selenophosphoric acid + Orthophosphate (R03595, EC 2.7.9.3). Catalysed by selenide, water dikinase: sephs3 (129430887), sephs1 (129418787).
  O-Phosphoseryl-tRNA(Sec) + Selenophosphoric acid => L-Selenocysteinyl-tRNA(Sec). O-Phosphoseryl-tRNA(Sec) + Selenophosphoric acid + H2O <=> L-Selenocysteinyl-tRNA(Sec) + 2 Orthophosphate (R08224, EC 2.9.1.2). Catalysed by O-phospho-L-seryl-tRNASec:L-selenocysteinyl-tRNA synthase: sepsecs (129449925).
  Selenate => Adenylyl selenate. ATP + Selenate <=> Diphosphate + Adenylyl selenate (R04929, EC 2.7.7.4). Catalysed by 3'-phosphoadenosine 5'-phosphosulfate synthase: papss1 (129444118), papss2a (129417115), papss2b (129421300).
  Se-Methyl-L-selenocysteine => Methaneselenol. Se-Methyl-L-selenocysteine + H2O <=> Pyruvate + Ammonia + Methaneselenol (R09366, EC 4.4.1.1, 4.4.1.13). Catalysed by kynurenine---oxoglutarate transaminase / cysteine-S-conjugate beta-lyase / glutamine---phenylpyruvate transaminase: 129430544, kyat1 (129440297); cystathionine gamma-lyase: 129450573.
  Se-Methyl-L-selenocysteine => Methylselenopyruvate. Se-Methyl-L-selenocysteine + 4-Methylthio-2-oxobutanoic acid <=> Methylselenopyruvate + L-Methionine (R09373, EC 2.6.1.-). Catalysed by kynurenine---oxoglutarate transaminase / cysteine-S-conjugate beta-lyase / glutamine---phenylpyruvate transaminase: 129430544, kyat1.
  L-Selenocystathionine => Selenohomocysteine. L-Selenocystathionine + H2O <=> Selenohomocysteine + Ammonia + Pyruvate (R04941, EC 4.4.1.13). Catalysed by kynurenine---oxoglutarate transaminase / cysteine-S-conjugate beta-lyase / glutamine---phenylpyruvate transaminase: 129430544, kyat1.
  Selenohomocysteine => L-Selenomethionine. Selenohomocysteine + 5-Methyltetrahydropteroyltri-L-glutamate <=> L-Selenomethionine + Tetrahydropteroyltri-L-glutamate (R09365, EC 2.1.1.13). Catalysed by 5-methyltetrahydrofolate--homocysteine methyltransferase: mtr (129420711).
  L-Selenomethionine => Methaneselenol. L-Selenomethionine + H2O <=> Methaneselenol + Ammonia + 2-Oxobutanoate (R04770, EC 4.4.1.1). Catalysed by cystathionine gamma-lyase: 129450573.
  L-Selenomethionine => Selenomethionyl-tRNA(Met). ATP + L-Selenomethionine + tRNA(Met) <=> AMP + Diphosphate + Selenomethionyl-tRNA(Met) (R04773, EC 6.1.1.10). Catalysed by methionyl-tRNA synthetase: mars2 (129422262), mars1 (129451040).
  Selenite => Hydrogen selenide. Hydrogen selenide + 3 NADP+ + 3 H2O <=> Selenite + 3 NADPH + 5 H+ (R03596, EC 1.8.1.9). Catalysed by thioredoxin reductase (NADPH): txnrd3 (129450473), txnrd2.2 (129439759).
  L-Seryl-tRNA(Sec) => O-Phosphoseryl-tRNA(Sec). L-Seryl-tRNA(Sec) + ATP <=> O-Phosphoseryl-tRNA(Sec) + ADP (R08223, EC 2.7.1.164). Catalysed by O-phosphoseryl-tRNA(Sec) kinase: pstk (129421498).
  Methylselenic acid => Methaneselenol. 2 NADPH + 2 H+ + Methylselenic acid <=> 2 NADP+ + 2 H2O + Methaneselenol (R09372, EC 1.8.1.9). Catalysed by thioredoxin reductase (NADPH): txnrd3, txnrd2.2.

[Compounds on the reference map, across all species]
Protein; L-Alanine; Hydrogen selenide; Dimethyl selenide; Selenophosphoric acid; L-Selenomethionine; Selenomethionyl-tRNA(Met); Selenite; Adenylyl selenate; L-Selenocysteine; Se-Methyl-L-selenocysteine; Se-Methylselenomethionine; gamma-Glutamyl-Se-methylselenocysteine; Selenate; Selenohomocysteine; L-Selenocystathionine; Methaneselenol; L-Seryl-tRNA(Sec); L-Selenocysteinyl-tRNA(Sec); O-Phosphoseryl-tRNA(Sec); Selenodiglutathione; Glutathioselenol; Trimethylselenonium; 1-Methylseleno-N-acetyl-D-galactosamine; Methylselenic acid; Methylselenopyruvate; Methylselenocysteine Se-oxide
